MapMan bin: Protein translocation > nucleus > nucleocytoplasmic transport > Ran-activating protein (Ran-GAP)
Species: Lactuca sativa
Database: MapMan bin assignment (PLAZA 5.0)
Identifier: 23.5.1.4
Parent bin: Protein translocation > nucleus > nucleocytoplasmic transport

Genes assigned to this bin (2):
- Lsat_1_v5_gn_5_188240
- Lsat_1_v5_gn_9_3680
